# Porphyrin metabolism - Halorussus limi
KEGG pathway halx00860
Organism: Halorussus limi (Prokaryotes > Archaea > Methanobacteriota > Halorussus)
Projected from a reference pathway through KEGG orthologs, so not all of it need apply to this organism.
Class: Metabolism > Metabolism of cofactors and vitamins

[Heme biosynthesis, plants and bacteria, glutamate => heme (module M00121, partly present)]
Step 1: L-Glutamate => L-Glutamyl-tRNA(Glu). tRNA(Glu) + L-Glutamate + ATP <=> L-Glutamyl-tRNA(Glu) + Diphosphate + AMP (R05578, EC 6.1.1.17). Catalysed by glutamyl-tRNA synthetase: M0R89_15975.
Step 2: L-Glutamyl-tRNA(Glu) => (S)-4-Amino-5-oxopentanoate. L-Glutamyl-tRNA(Glu) + NADPH + H+ <=> (S)-4-Amino-5-oxopentanoate + tRNA(Glu) + NADP+ (R04109, EC 1.2.1.70). Catalysed by glutamyl-tRNA reductase: hemA (M0R89_02055).
Step 3: (S)-4-Amino-5-oxopentanoate => 5-Aminolevulinate. 5-Aminolevulinate <=> (S)-4-Amino-5-oxopentanoate (R02272, EC 5.4.3.8). Catalysed by glutamate-1-semialdehyde 2,1-aminomutase: M0R89_04920, M0R89_06360.
Step 4: 5-Aminolevulinate => Porphobilinogen. 2 5-Aminolevulinate <=> Porphobilinogen + 2 H2O (R00036, EC 4.2.1.24). Catalysed by porphobilinogen synthase: hemB (M0R89_06320).
Step 5: Porphobilinogen => Hydroxymethylbilane. 4 Porphobilinogen + H2O <=> Hydroxymethylbilane + 4 Ammonia (R00084, EC 2.5.1.61). Catalysed by hydroxymethylbilane synthase: hemC (M0R89_06375).
Step 6: Hydroxymethylbilane => Uroporphyrinogen III. Hydroxymethylbilane <=> Uroporphyrinogen III + H2O (R03165, EC 4.2.1.75). Catalysed by uroporphyrinogen-III synthase: M0R89_06380.
Step 7: Uroporphyrinogen III => Coproporphyrinogen III. Uroporphyrinogen III <=> Coproporphyrinogen III + 4 CO2 (R03197, EC 4.1.1.37). Catalysed by uroporphyrinogen decarboxylase: hemE (M0R89_19895).
Step 8: Coproporphyrinogen III => Protoporphyrinogen IX. Reaction R03220 or R06895. No gene is listed for this step.
Step 9: Protoporphyrinogen IX => Protoporphyrin. Protoporphyrinogen IX + 3 Oxygen <=> Protoporphyrin + 3 Hydrogen peroxide (R03222, EC 1.3.3.4). Catalysed by protoporphyrinogen/coproporphyrinogen III oxidase: hemG (M0R89_04680), hemG (M0R89_19885). Alternatively: Protoporphyrinogen IX + 3 Quinone <=> Protoporphyrin + 3 Hydroquinone (R09489, EC 1.3.5.3). Catalysed by menaquinone-dependent protoporphyrinogen oxidase: M0R89_21010.
Step 10: Protoporphyrin => Heme. Protoporphyrin + Fe2+ <=> Heme + 2 H+ (R00310, EC 4.98.1.1). Catalysed by protoporphyrin/coproporphyrin ferrochelatase: hemH (M0R89_19880).

[Cobalamin biosynthesis, anaerobic, uroporphyrinogen III => sirohydrochlorin => cobyrinate a,c-diamide (module M00924, partly present)]
Step 1: Uroporphyrinogen III => Precorrin 2. 2 S-Adenosyl-L-methionine + Uroporphyrinogen III <=> 2 S-Adenosyl-L-homocysteine + Precorrin 2 (R03194, EC 2.1.1.107). Catalysed by uroporphyrin-III C-methyltransferase: cobA (M0R89_05765), cobA (M0R89_15100).
Step 2: Precorrin 2 => Sirohydrochlorin. Reaction R03947. No gene is listed for this step.
Step 3: Sirohydrochlorin => Cobalt-sirohydrochlorin. Sirohydrochlorin + Cobalt ion <=> Cobalt-sirohydrochlorin + 2 H+ (R05807, EC 4.99.1.3). Catalysed by sirohydrochlorin cobaltochelatase: M0R89_15145.
Step 4: Cobalt-sirohydrochlorin => Cobalt-factor III. Cobalt-sirohydrochlorin + S-Adenosyl-L-methionine <=> Cobalt-factor III + S-Adenosyl-L-homocysteine (R05808, EC 2.1.1.151). Catalysed by precorrin-2/cobalt-factor-2 C20-methyltransferase: M0R89_15180.
Step 5: Cobalt-factor III => Cobalt-precorrin 4. S-Adenosyl-L-methionine + Cobalt-factor III + Reduced acceptor <=> S-Adenosyl-L-homocysteine + Cobalt-precorrin 4 + Acceptor (R11580, EC 2.1.1.272). Catalysed by precorrin-3B C17-methyltransferase / cobalt-factor III methyltransferase: cobJ (M0R89_15160), M0R89_15165.
Step 6: Cobalt-precorrin 4 => Cobalt-precorrin 5A. Cobalt-precorrin 4 + S-Adenosyl-L-methionine <=> Cobalt-precorrin 5A + S-Adenosyl-L-homocysteine (R05810, EC 2.1.1.271). Catalysed by precorrin-4/cobalt-precorrin-4 C11-methyltransferase: M0R89_15175.
Step 7: Cobalt-precorrin 5A => Cobalt-precorrin 5B. Cobalt-precorrin 5A + H2O <=> Cobalt-precorrin 5B + Acetaldehyde (R07772, EC 3.7.1.12). Catalysed by cobalt-precorrin 5A hydrolase: cbiG (M0R89_15170).
Step 8: Cobalt-precorrin 5B => Cobalt-precorrin 6. Reaction R07773. No gene is listed for this step.
Step 9: Cobalt-precorrin 6 => Cobalt-dihydro-precorrin 6. Reaction R05812. No gene is listed for this step.
Step 10: Cobalt-dihydro-precorrin 6 => Cobalt-precorrin 7. Cobalt-dihydro-precorrin 6 + S-Adenosyl-L-methionine <=> Cobalt-precorrin 7 + S-Adenosyl-L-homocysteine + CO2 (R07774, EC 2.1.1.196). Catalysed by cobalt-precorrin-6B (C15)-methyltransferase: cbiT (M0R89_15185).
Step 11: Cobalt-precorrin 7 => Cobalt-precorrin 8. Cobalt-precorrin 7 + S-Adenosyl-L-methionine <=> Cobalt-precorrin 8 + S-Adenosyl-L-homocysteine (R07775, EC 2.1.1.289). Catalysed by cobalt-precorrin-7 (C5)-methyltransferase: M0R89_15110.
Step 12: Cobalt-precorrin 8 <=> Cobyrinate (R05814, EC 5.4.99.60). Catalysed by precorrin-8X/cobalt-precorrin-8 methylmutase: M0R89_15115.
Step 13: Cobyrinate => Cob(II)yrinate a,c diamide. Cobyrinate + 2 L-Glutamine + 2 ATP + 2 H2O <=> Cob(II)yrinate a,c diamide + 2 L-Glutamate + 2 ADP + 2 Orthophosphate (R05815, EC 6.3.5.11). Catalysed by cobyrinic acid a,c-diamide synthase: M0R89_15090.

[Heme biosynthesis, bacteria, glutamyl-tRNA => coproporphyrin III => heme (module M00926, partly present)]
Step 1: L-Glutamyl-tRNA(Glu) => (S)-4-Amino-5-oxopentanoate. Reaction R04109 (hemA), as in step 2 of module M00121.
Step 2: (S)-4-Amino-5-oxopentanoate => 5-Aminolevulinate. Reaction R02272 (M0R89_04920, M0R89_06360), as in step 3 of module M00121.
Step 3: 5-Aminolevulinate => Porphobilinogen. Reaction R00036 (hemB), as in step 4 of module M00121.
Step 4: Porphobilinogen => Hydroxymethylbilane. Reaction R00084 (hemC), as in step 5 of module M00121.
Step 5: Hydroxymethylbilane => Uroporphyrinogen III. Reaction R03165 (M0R89_06380), as in step 6 of module M00121.
Step 6: Uroporphyrinogen III => Coproporphyrinogen III. Reaction R03197 (hemE), as in step 7 of module M00121.
Step 7: Coproporphyrinogen III => Coproporphyrin III. Coproporphyrinogen III + 3 Oxygen <=> Coproporphyrin III + 3 Hydrogen peroxide (R04178, EC 1.3.3.15). Catalysed by protoporphyrinogen/coproporphyrinogen III oxidase: hemG.
Step 8: Coproporphyrin III => Fe-coproporphyrin III. Fe-coproporphyrin III + 2 H+ <=> Coproporphyrin III + Fe2+ (R11329, EC 4.99.1.9). Catalysed by protoporphyrin/coproporphyrin ferrochelatase: hemH.
Step 9: Fe-coproporphyrin III => Heme. Fe-coproporphyrin III + 2 Hydrogen peroxide <=> Heme + 2 CO2 + 4 H2O (R11522, EC 1.3.98.5). Catalysed by hydrogen peroxide-dependent heme synthase: M0R89_04325.

[Cobalamin biosynthesis, aerobic, uroporphyrinogen III => precorrin 2 => cobyrinate a,c-diamide (module M00925, partly present)]
Step 1: Uroporphyrinogen III => Precorrin 2. Reaction R03194 (cobA), as in step 1 of module M00924.
Step 2: Precorrin 2 => Precorrin 3A. S-Adenosyl-L-methionine + Precorrin 2 <=> S-Adenosyl-L-homocysteine + Precorrin 3A + H+ (R03948, EC 2.1.1.130). Catalysed by precorrin-2/cobalt-factor-2 C20-methyltransferase: M0R89_15180.
Step 3: Precorrin 3A => Precorrin 3B. Reaction R05217. No gene is listed for this step.
Step 4: Precorrin 3B => Precorrin 4. S-Adenosyl-L-methionine + Precorrin 3B <=> S-Adenosyl-L-homocysteine + Precorrin 4 (R05180, EC 2.1.1.131). Catalysed by precorrin-3B C17-methyltransferase / cobalt-factor III methyltransferase: cobJ, M0R89_15165.
Step 5: Precorrin 4 => Precorrin 5. S-Adenosyl-L-methionine + Precorrin 4 <=> S-Adenosyl-L-homocysteine + Precorrin 5 (R05181, EC 2.1.1.133). Catalysed by precorrin-4/cobalt-precorrin-4 C11-methyltransferase: M0R89_15175.
Step 6: Precorrin 5 => Precorrin 6X. Reaction R05219. No gene is listed for this step.
Step 7: Precorrin 6X => Precorrin 6Y. Reaction R05150. No gene is listed for this step.
Step 8: Precorrin 6Y => Precorrin 8X. Reaction R05149. No gene is listed for this step.
Step 9: Precorrin 8X <=> Hydrogenobyrinate (R05177, EC 5.4.99.61). Catalysed by precorrin-8X/cobalt-precorrin-8 methylmutase: M0R89_15115.
Step 10: Hydrogenobyrinate => Hydrogenobyrinate a,c diamide. Hydrogenobyrinate + 2 L-Glutamine + 2 ATP + 2 H2O <=> Hydrogenobyrinate a,c diamide + 2 Orthophosphate + 2 L-Glutamate + 2 ADP (R05224, EC 6.3.5.9). Catalysed by cobyrinic acid a,c-diamide synthase: M0R89_15090.
Step 11: Hydrogenobyrinate a,c diamide => Cob(II)yrinate a,c diamide. Hydrogenobyrinate a,c diamide + Cobalt ion + ATP + H2O <=> Cob(II)yrinate a,c diamide + Orthophosphate + ADP + H+ (R05227, EC 6.6.1.2). Catalysed by cobaltochelatase CobN: cobN (M0R89_15120).

[Cobalamin biosynthesis, cobyrinate a,c-diamide => cobalamin (module M00122, partly present)]
Step 1: Cob(II)yrinate a,c diamide => Adenosyl cobyrinate a,c diamide. 2 ATP + 2 Cob(II)yrinate a,c diamide + [Reduced NADPH---hemoprotein reductase] <=> 2 Triphosphate + 2 Adenosyl cobyrinate a,c diamide + [Oxidized NADPH---hemoprotein reductase] (R12184, EC 2.5.1.17). Catalysed by cob(I)alamin adenosyltransferase: M0R89_01385; cob(I)alamin adenosyltransferase: M0R89_09970, M0R89_15085.
Step 2: Adenosyl cobyrinate a,c diamide => Adenosyl cobyrinate hexaamide. Adenosyl cobyrinate a,c diamide + 4 L-Glutamine + 4 ATP + 4 H2O <=> Adenosyl cobyrinate hexaamide + 4 L-Glutamate + 4 Orthophosphate + 4 ADP (R05225, EC 6.3.5.10). Catalysed by adenosylcobyric acid synthase: M0R89_15080.
Step 3: Adenosyl cobyrinate hexaamide => Adenosyl cobinamide. ATP + Adenosyl cobyrinate hexaamide + (R)-1-Aminopropan-2-ol <=> ADP + Orthophosphate + Adenosyl cobinamide (R07302, EC 6.3.1.10). Catalysed by adenosylcobinamide-phosphate synthase: cbiB (M0R89_09940).
Step 4: Adenosyl cobinamide => Adenosyl cobinamide phosphate. Reaction R05221 or R06558. No gene is listed for this step.
- Alternative to steps 3-4: Adenosyl cobyrinate hexaamide => Adenosyl cobinamide phosphate. Adenosyl cobyrinate hexaamide + D-1-Aminopropan-2-ol O-phosphate + ATP <=> Adenosyl cobinamide phosphate + ADP + Orthophosphate (R06529, EC 6.3.1.10). Catalysed by adenosylcobinamide-phosphate synthase: cbiB.
Step 5: Adenosyl cobinamide phosphate => Adenosine-GDP-cobinamide. Adenosyl cobinamide phosphate + GTP <=> Adenosine-GDP-cobinamide + Diphosphate (R05222, EC 2.7.7.62). Catalysed by adenosylcobinamide-phosphate guanylyltransferase: M0R89_09950.
Step 6: New starting compound: Dimethylbenzimidazole => N1-(5-Phospho-alpha-D-ribosyl)-5,6-dimethylbenzimidazole. Reaction R04148. No gene is listed for this step.
Step 7: N1-(5-Phospho-alpha-D-ribosyl)-5,6-dimethylbenzimidazole => alpha-Ribazole. Reaction R04594. No gene is listed for this step.
Step 8: Adenosine-GDP-cobinamide + alpha-Ribazole => Cobamide coenzyme. Cobamide coenzyme + GMP <=> Adenosine-GDP-cobinamide + alpha-Ribazole (R05223, EC 2.7.8.26). Catalysed by adenosylcobinamide-GDP ribazoletransferase: cobS (M0R89_09945).

[Further reactions]
- Fe-coproporphyrin III => Heme. Fe-coproporphyrin III + 2 S-Adenosyl-L-methionine <=> Heme + 2 CO2 + 2 5'-Deoxyadenosine + 2 L-Methionine (R12002, EC 1.3.98.6). Catalysed by AdoMet-dependent heme synthase: M0R89_04650.
- Cob(I)yrinate a,c diamide => Adenosyl cobyrinate a,c diamide. Cob(I)yrinate a,c diamide + ATP <=> Adenosyl cobyrinate a,c diamide + Triphosphate (R05220, EC 2.5.1.17). Catalysed by cob(I)alamin adenosyltransferase: M0R89_01385; cob(I)alamin adenosyltransferase: M0R89_09970, M0R89_15085.
- Uroporphyrinogen I => Coproporphyrinogen I. Uroporphyrinogen I <=> Coproporphyrinogen I + 4 CO2 (R04972, EC 4.1.1.37). Catalysed by uroporphyrinogen decarboxylase: hemE.
- Protoporphyrin => Magnesium protoporphyrin. ATP + Protoporphyrin + Magnesium cation + H2O <=> ADP + Orthophosphate + Magnesium protoporphyrin + 2 H+ (R03877, EC 6.6.1.1). Catalysed by magnesium chelatase subunit D: M0R89_15125.
- Fe2+ => Fe3+. Oxygen + 4 Fe2+ + 4 H+ <=> 4 Fe3+ + 2 H2O (R00078, EC 1.16.3.1). Catalysed by bacterioferritin: M0R89_16820; multicopper oxidase: M0R89_21110.
- Heme => Heme O. Heme + H2O + trans,trans-Farnesyl diphosphate <=> Heme O + Diphosphate (R07411, EC 2.5.1.141). Catalysed by heme o synthase: M0R89_13040.
- Heme O => Heme A. Heme O + H2O + 2 Acceptor <=> Heme A + 2 Reduced acceptor (R07412, EC 1.17.99.9). Catalysed by heme a synthase: M0R89_01635.
- Adenosyl cobinamide => Adenosyl cobyrinate hexaamide. Adenosyl cobyrinate hexaamide + (R)-1-Aminopropan-2-ol <=> Adenosyl cobinamide + H2O (R05226, EC 3.5.1.90). Catalysed by adenosylcobinamide hydrolase: M0R89_09965.
- Cob(I)alamin => Cobamide coenzyme. ATP + Cob(I)alamin <=> Triphosphate + Cobamide coenzyme (R01492, EC 2.5.1.17). Catalysed by cob(I)alamin adenosyltransferase: M0R89_01385; cob(I)alamin adenosyltransferase: M0R89_09970, M0R89_15085.
- L-Threonine O-3-phosphate => D-1-Aminopropan-2-ol O-phosphate. L-Threonine O-3-phosphate <=> D-1-Aminopropan-2-ol O-phosphate + CO2 (R06530, EC 4.1.1.81). Catalysed by threonine-phosphate decarboxylase: M0R89_09960.
- Cobinamide => Adenosyl cobinamide. ATP + Cobinamide <=> Triphosphate + Adenosyl cobinamide (R07268, EC 2.5.1.17). Catalysed by cob(I)alamin adenosyltransferase: M0R89_01385; cob(I)alamin adenosyltransferase: M0R89_09970, M0R89_15085.
